Clusters of the STRING functional association network
Organism: Lupinus angustifolius

Mixed, incl. AT-rich interactive domain-containing protein 4, and MCAfunc domain: TanjilG_18026, TanjilG_14155, TanjilG_16683, TanjilG_30584, TanjilG_13523, TanjilG_19618
Cytosolic large ribosomal subunit: TanjilG_18714, TanjilG_07859, TanjilG_19945, TanjilG_18039, TanjilG_10562, TanjilG_15035, TanjilG_20234, TanjilG_30516, TanjilG_04269, TanjilG_14339, TanjilG_32430, TanjilG_18264, TanjilG_01053, TanjilG_07598, TanjilG_28735, TanjilG_03282, TanjilG_19735, TanjilG_13136, TanjilG_09579, TanjilG_00468, TanjilG_12663, TanjilG_16792, TanjilG_30233, TanjilG_02599, TanjilG_05856, TanjilG_01311, TanjilG_31612, TanjilG_26797, TanjilG_33022, TanjilG_22602, TanjilG_29029, TanjilG_25325
Mixed, incl. Sorting nexin 2A/B, and Regulation of cytoplasmic transport: TanjilG_07580, TanjilG_19544, TanjilG_24044, TanjilG_19881, TanjilG_24302, TanjilG_00678, TanjilG_32585, TanjilG_04050, TanjilG_30672, TanjilG_13307, TanjilG_18529
Mixed, incl. Sorting nexin 2A/B, and Protein RETICULATA-related: TanjilG_19544, TanjilG_19881, TanjilG_00678, TanjilG_04050, TanjilG_30672
Mostly uncharacterized, incl. Chloroplast accumulation movement, and Protein of unknown function (DUF1645): TanjilG_14965, TanjilG_12135, TanjilG_14023, TanjilG_09943, TanjilG_31021, TanjilG_13917, TanjilG_24464, TanjilG_15066, TanjilG_26691, TanjilG_25198, TanjilG_15175, TanjilG_29367, TanjilG_20894, TanjilG_27329, TanjilG_15822, TanjilG_00236, TanjilG_30725, TanjilG_23908, TanjilG_08180, TanjilG_02421, TanjilG_18353, TanjilG_15777, TanjilG_19876, TanjilG_01898, TanjilG_32139, TanjilG_19736, TanjilG_20738, TanjilG_05646, TanjilG_25501, TanjilG_06915, TanjilG_27092, TanjilG_00548, TanjilG_12477, TanjilG_17436, TanjilG_27580, TanjilG_05074, TanjilG_29488, TanjilG_03941, TanjilG_23374, TanjilG_10201, TanjilG_32778, TanjilG_02846, TanjilG_08581, TanjilG_18891, TanjilG_04578, TanjilG_22651, TanjilG_10614
Mostly uncharacterized, incl. Chloroplast accumulation movement, and Protein of unknown function (DUF1645): TanjilG_14965, TanjilG_12135, TanjilG_14023, TanjilG_09943, TanjilG_31021, TanjilG_13917, TanjilG_24464, TanjilG_15066, TanjilG_26691, TanjilG_25198, TanjilG_15175, TanjilG_29367, TanjilG_20894, TanjilG_27329, TanjilG_15822, TanjilG_00236, TanjilG_30725, TanjilG_23908, TanjilG_08180, TanjilG_02421, TanjilG_18353, TanjilG_15777, TanjilG_19876, TanjilG_01898, TanjilG_32139, TanjilG_20738, TanjilG_05646, TanjilG_06915, TanjilG_27092, TanjilG_00548, TanjilG_17436, TanjilG_27580, TanjilG_05074, TanjilG_03941, TanjilG_23374, TanjilG_10201, TanjilG_32778, TanjilG_02846, TanjilG_08581, TanjilG_04578, TanjilG_22651, TanjilG_10614
Mixed, incl. Chloroplast accumulation movement, and Protein of unknown function (DUF1645): TanjilG_12135, TanjilG_14023, TanjilG_09943, TanjilG_31021, TanjilG_13917, TanjilG_24464, TanjilG_26691, TanjilG_25198, TanjilG_15175, TanjilG_20894, TanjilG_27329, TanjilG_00236, TanjilG_30725, TanjilG_08180, TanjilG_02421, TanjilG_15777, TanjilG_01898, TanjilG_32139, TanjilG_20738, TanjilG_05646, TanjilG_06915, TanjilG_27580, TanjilG_05074, TanjilG_03941, TanjilG_10201, TanjilG_32778, TanjilG_02846, TanjilG_08581, TanjilG_04578, TanjilG_22651, TanjilG_10614
Mixed, incl. Chloroplast accumulation movement, and Protein of unknown function (DUF1666): TanjilG_12135, TanjilG_09943, TanjilG_13917, TanjilG_24464, TanjilG_26691, TanjilG_25198, TanjilG_20894, TanjilG_27329, TanjilG_00236, TanjilG_08180, TanjilG_02421, TanjilG_15777, TanjilG_01898, TanjilG_32139, TanjilG_05646, TanjilG_06915, TanjilG_27580, TanjilG_05074, TanjilG_03941, TanjilG_32778, TanjilG_02846, TanjilG_04578, TanjilG_10614
Mixed, incl. Protein of unknown function (DUF1666), and Chloroplast accumulation movement: TanjilG_12135, TanjilG_09943, TanjilG_13917, TanjilG_24464, TanjilG_26691, TanjilG_25198, TanjilG_20894, TanjilG_08180, TanjilG_02421, TanjilG_15777, TanjilG_32139, TanjilG_27580, TanjilG_05074, TanjilG_03941, TanjilG_02846, TanjilG_04578
Mixed, incl. 5-adenylylsulfate reductase-like 5/7, and Protein of unknown function (DUF1666): TanjilG_09943, TanjilG_24464, TanjilG_25198, TanjilG_32139, TanjilG_04578
Mixed, incl. Protein of unknown function (DUF1666), and Chloroplast accumulation movement: TanjilG_12135, TanjilG_26691, TanjilG_08180, TanjilG_02421, TanjilG_27580, TanjilG_05074, TanjilG_03941
Mixed, incl. Chloroplast accumulation movement, and LURP-one-related: TanjilG_14023, TanjilG_31021, TanjilG_15175, TanjilG_20738, TanjilG_10201, TanjilG_08581, TanjilG_22651
Mostly uncharacterized, incl. Protein THYLAKOID ASSEMBLY 8-like, and LIM-domain binding protein: TanjilG_14965, TanjilG_15066, TanjilG_29367, TanjilG_15822, TanjilG_23908, TanjilG_18353, TanjilG_19876, TanjilG_27092, TanjilG_00548, TanjilG_17436, TanjilG_23374
Mixed, incl. Protein THYLAKOID ASSEMBLY 8-like, and PORR family: TanjilG_29367, TanjilG_23908, TanjilG_18353, TanjilG_19876, TanjilG_17436
Mixed, incl. Protein of unknown function (DUF1645), and Alcohol dehydrogenase (NAD+) activity: TanjilG_15066, TanjilG_15822, TanjilG_27092, TanjilG_00548, TanjilG_23374
Mixed, incl. RNA splicing, via endonucleolytic cleavage and ligation, and Mitochondrial termination factor repeats: TanjilG_02399, TanjilG_09537, TanjilG_19921, TanjilG_03390, TanjilG_13226
Mixed, incl. Protein FERTILITY RESTORER RF2-like, and SCF-dependent proteasomal ubiquitin-dependent protein catabolic process: TanjilG_29137, TanjilG_16608, TanjilG_11414, TanjilG_00047, TanjilG_08892, TanjilG_08953, TanjilG_04969
Mostly uncharacterized, incl. Phloem loading, and Cleavage inducing molecular chaperone: TanjilG_14368, TanjilG_25053, TanjilG_07752, TanjilG_26980, TanjilG_06716, TanjilG_09601, TanjilG_13905, TanjilG_08554, TanjilG_15853, TanjilG_21833, TanjilG_10777, TanjilG_03484, TanjilG_19292, TanjilG_07543, TanjilG_24509, TanjilG_31379, TanjilG_10802, TanjilG_11868, TanjilG_00945, TanjilG_07436, TanjilG_27052, TanjilG_00503, TanjilG_00500, TanjilG_32297, TanjilG_26117, TanjilG_05055, TanjilG_00652, TanjilG_14985, TanjilG_06005, TanjilG_16055, TanjilG_21446, TanjilG_13445, TanjilG_20335
Mostly uncharacterized, incl. Phloem loading, and Uncharacterized protein At4g22758-like: TanjilG_25053, TanjilG_26980, TanjilG_09601, TanjilG_15853, TanjilG_21833, TanjilG_10777, TanjilG_03484, TanjilG_19292, TanjilG_07543, TanjilG_24509, TanjilG_10802, TanjilG_11868, TanjilG_07436, TanjilG_00503, TanjilG_00500, TanjilG_32297, TanjilG_05055, TanjilG_00652, TanjilG_14985, TanjilG_06005, TanjilG_13445
Mixed, incl. Phloem loading, and Protein of unknown function (DUF1677): TanjilG_25053, TanjilG_26980, TanjilG_09601, TanjilG_15853, TanjilG_10777, TanjilG_03484, TanjilG_24509, TanjilG_10802, TanjilG_11868, TanjilG_07436, TanjilG_00503, TanjilG_00500, TanjilG_32297, TanjilG_05055, TanjilG_14985, TanjilG_13445
Mixed, incl. PORR family, and Protein of unknown function (DUF1677): TanjilG_25053, TanjilG_15853, TanjilG_10802, TanjilG_32297, TanjilG_05055, TanjilG_14985, TanjilG_13445
Mixed, incl. Galactolipid galactosyltransferase activity, and Phloem loading: TanjilG_26980, TanjilG_09601, TanjilG_24509, TanjilG_07436, TanjilG_00503
Uncharacterized protein At4g22758-like, and Protein DMP: TanjilG_21833, TanjilG_19292, TanjilG_07543, TanjilG_00652, TanjilG_06005
Mostly uncharacterized, incl. Cleavage inducing molecular chaperone, and Coatomer subunit zeta: TanjilG_07752, TanjilG_06716, TanjilG_13905, TanjilG_08554, TanjilG_31379, TanjilG_00945, TanjilG_27052, TanjilG_26117, TanjilG_16055, TanjilG_21446, TanjilG_20335
Mixed, incl. Coatomer subunit zeta, and Chloroplast mRNA processing: TanjilG_06716, TanjilG_08554, TanjilG_31379, TanjilG_26117, TanjilG_16055, TanjilG_20335
Regulation of cell fate determination, and Zinc finger, CCHC-type superfamily: TanjilG_20927, TanjilG_17534, TanjilG_08972, TanjilG_16038, TanjilG_31740
Mostly uncharacterized, incl. AT-rich interactive domain-containing protein 4, and Glucose transmembrane transport: TanjilG_23729, TanjilG_14515, TanjilG_23895, TanjilG_04630, TanjilG_31008, TanjilG_13924, TanjilG_06820, TanjilG_15161, TanjilG_00417, TanjilG_12806, TanjilG_15316, TanjilG_23148, TanjilG_11454, TanjilG_12042, TanjilG_16418, TanjilG_29271, TanjilG_26027, TanjilG_24301, TanjilG_05491, TanjilG_20803, TanjilG_25632, TanjilG_21637, TanjilG_00496, TanjilG_07084, TanjilG_12464, TanjilG_17388, TanjilG_05085, TanjilG_23421, TanjilG_22876, TanjilG_24568, TanjilG_09331, TanjilG_30709, TanjilG_18863, TanjilG_18989, TanjilG_13503, TanjilG_06389
Mostly uncharacterized, incl. AT-rich interactive domain-containing protein 4, and Glucose transmembrane transport: TanjilG_23729, TanjilG_14515, TanjilG_23895, TanjilG_31008, TanjilG_13924, TanjilG_06820, TanjilG_00417, TanjilG_15316, TanjilG_23148, TanjilG_11454, TanjilG_12042, TanjilG_16418, TanjilG_29271, TanjilG_24301, TanjilG_05491, TanjilG_20803, TanjilG_25632, TanjilG_00496, TanjilG_07084, TanjilG_12464, TanjilG_17388, TanjilG_05085, TanjilG_23421, TanjilG_22876, TanjilG_24568, TanjilG_09331, TanjilG_30709, TanjilG_18863, TanjilG_18989, TanjilG_13503, TanjilG_06389
Mixed, incl. AT-rich interactive domain-containing protein 4, and Glucose transmembrane transport: TanjilG_14515, TanjilG_31008, TanjilG_13924, TanjilG_06820, TanjilG_00417, TanjilG_15316, TanjilG_23148, TanjilG_11454, TanjilG_12042, TanjilG_16418, TanjilG_29271, TanjilG_24301, TanjilG_20803, TanjilG_25632, TanjilG_00496, TanjilG_07084, TanjilG_12464, TanjilG_17388, TanjilG_05085, TanjilG_23421, TanjilG_24568, TanjilG_09331, TanjilG_30709, TanjilG_18989, TanjilG_13503
Mixed, incl. AT-rich interactive domain-containing protein 4, and Glucose transmembrane transport: TanjilG_13924, TanjilG_00417, TanjilG_23148, TanjilG_11454, TanjilG_16418, TanjilG_29271, TanjilG_24301, TanjilG_20803, TanjilG_25632, TanjilG_00496, TanjilG_07084, TanjilG_12464, TanjilG_17388, TanjilG_23421, TanjilG_24568, TanjilG_30709, TanjilG_18989, TanjilG_13503
Mixed, incl. Male germ cell nucleus, and LAZY family: TanjilG_13924, TanjilG_29271, TanjilG_12464, TanjilG_23421, TanjilG_24568, TanjilG_18989
Mixed, incl. Glucose transmembrane transport, and Male germ cell nucleus: TanjilG_00417, TanjilG_11454, TanjilG_24301, TanjilG_20803, TanjilG_00496, TanjilG_30709
Mixed, incl. Pentatricopeptide repeat-containing protein BIR6-like, and CRM domain-containing protein At3g25440-like: TanjilG_14515, TanjilG_31008, TanjilG_06820, TanjilG_12042, TanjilG_09331
Mixed, incl. FAM175 family, and DVL family: TanjilG_23729, TanjilG_23895, TanjilG_05491, TanjilG_22876, TanjilG_18863, TanjilG_06389
Mixed, incl. FAM175 family, and Rho termination factor, N-terminal: TanjilG_04630, TanjilG_15161, TanjilG_12806, TanjilG_26027, TanjilG_21637
Mixed, incl. Di-haem cytochrome, transmembrane, and 5-adenylylsulfate reductase-like 5/7: TanjilG_28493, TanjilG_13983, TanjilG_07410, TanjilG_05243, TanjilG_05907, TanjilG_18853
Mostly uncharacterized, incl. Proline-rich nuclear receptor coactivator motif, and Disease resistance protein, RPW8-like: TanjilG_07855, TanjilG_19922, TanjilG_02375, TanjilG_13902, TanjilG_18702, TanjilG_23018, TanjilG_06420, TanjilG_19287, TanjilG_11463, TanjilG_17566, TanjilG_31161, TanjilG_15653, TanjilG_24482, TanjilG_29266, TanjilG_17611, TanjilG_00073, TanjilG_02753, TanjilG_02919, TanjilG_00953, TanjilG_20833, TanjilG_00020, TanjilG_21474, TanjilG_27179, TanjilG_09859, TanjilG_26055, TanjilG_10496, TanjilG_05089, TanjilG_05054, TanjilG_11822, TanjilG_29820, TanjilG_06000, TanjilG_27827, TanjilG_27736, TanjilG_22773, TanjilG_22774, TanjilG_28307, TanjilG_24593, TanjilG_15433, TanjilG_22655, TanjilG_28982, TanjilG_09479
Mostly uncharacterized, incl. Proline-rich nuclear receptor coactivator motif, and Disease resistance protein, RPW8-like: TanjilG_19922, TanjilG_02375, TanjilG_18702, TanjilG_23018, TanjilG_06420, TanjilG_11463, TanjilG_17566, TanjilG_31161, TanjilG_24482, TanjilG_29266, TanjilG_00073, TanjilG_02753, TanjilG_02919, TanjilG_00953, TanjilG_20833, TanjilG_00020, TanjilG_27179, TanjilG_26055, TanjilG_05089, TanjilG_11822, TanjilG_29820, TanjilG_06000, TanjilG_27827, TanjilG_27736, TanjilG_22773, TanjilG_22774, TanjilG_28307, TanjilG_24593, TanjilG_15433, TanjilG_22655, TanjilG_28982
Mixed, incl. Proline-rich nuclear receptor coactivator motif, and Terpene cyclases, class 1, plant: TanjilG_19922, TanjilG_02375, TanjilG_18702, TanjilG_06420, TanjilG_11463, TanjilG_17566, TanjilG_31161, TanjilG_24482, TanjilG_00073, TanjilG_00953, TanjilG_20833, TanjilG_00020, TanjilG_27179, TanjilG_26055, TanjilG_05089, TanjilG_11822, TanjilG_29820, TanjilG_06000, TanjilG_27827, TanjilG_27736, TanjilG_22773, TanjilG_28307, TanjilG_24593, TanjilG_15433, TanjilG_22655, TanjilG_28982
Mixed, incl. Proline-rich nuclear receptor coactivator motif, and Terpene cyclases, class 1, plant: TanjilG_19922, TanjilG_11463, TanjilG_17566, TanjilG_24482, TanjilG_00073, TanjilG_00953, TanjilG_20833, TanjilG_27179, TanjilG_26055, TanjilG_29820, TanjilG_27827, TanjilG_27736, TanjilG_28307, TanjilG_24593, TanjilG_15433, TanjilG_28982
